Organism: Arabidopsis thaliana
Source: MapMan bin assignment (Mercator4 X4, Ensembl Plants 39)

Genes assigned to this bin (2):
- ERL1 (ERECTA-like 1)
- ERL2 (ERECTA-like 2)

MapMan bin: Protein modification > phosphorylation > TKL kinase superfamily > LRR-XIII kinase families > LRR-XIIIb kinase
Identifier: 18.8.1.13.2
Parent bin: Protein modification > phosphorylation > TKL kinase superfamily > LRR-XIII kinase families
